Organism: Lotus japonicus
Source: MapMan bin assignment (MapMan store resource 543)

Genes assigned to this bin (4):
lotjagi2g1v0064600, lotjagi2g1v0196900, lotjagi4g1v0082000, lotjagi6g1v0058900

MapMan bin: Phytohormone action > abscisic acid > perception and signalling > receptor activities > recruitment factor (CAR)
Identifier: 11.1.2.1.2
Parent bin: Phytohormone action > abscisic acid > perception and signalling > receptor activities
